Target: Usp25
Organism: Rattus norvegicus (translated from human by orthology)
Identifier: A0A8I5ZPF8

Regulation collected from pathway and interaction resources:
- A6J6S3 inhibits Usp25 [HINT, HuRI, IntAct, Lit-BM-17, REACH, SIGNOR, Sparser; PMID 19909739, 32707033, 21516116, 25416956, 32296183, 34177595]
- Vrk2 inhibits Usp25 [PhosphoSite, RLIMS-P, SIGNOR, iPTMnet; PMID 25755282]
- A0A0G2JSI8 regulates transcription of Usp25 [HTRIdb; PMID 20610535]
- Foxp3 regulates transcription of Usp25 [HTRIdb; PMID 20554955]
- Transcription factors without a cited paper, each regulates transcription of Usp25: E2f4 [PAZAR, RegNetwork, TRED, DoRothEA confidence A]
- Binding partners, no direction known: F1LN30 [HINT, HuRI, IntAct, LMPID; PMID 18538659, 28538147, 35914814, 25416956, 32296183]; Gdi1 [HINT, IntAct; PMID 33961781, 35914814]; Rad23a [HuRI, IntAct; PMID 25416956, 31515488, 32296183, 32814053]; Rad23b [HINT, HuRI, IntAct; PMID 33961781, 35914814, 32296183]; Skil [HPRD, SPIKE; PMID 15231748]; Sumo2 [HINT, HuRI, IntAct, LMPID; PMID 18538659, 28538147, 35914814, 25416956, 32296183]; Usp25 [BioGRID, HINT; PMID 19440361, 30478318, 30926242, 30926243, 35914814]